Organism: Cenchrus purpureus
Source: MapMan bin assignment (PLAZA 5.0)

Genes assigned to this bin (5):
GWHGAORA015772, GWHGAORA058760, GWHGAORA029559, GWHGAORA056939, GWHGAORA065213

MapMan bin: Phytohormone action > ethylene > perception and signal transduction > EIN3-substrate-adaptor of SCF ubiquitin protein ligase complex (EBF)
Identifier: 11.5.2.9
Parent bin: Phytohormone action > ethylene > perception and signal transduction
